Organism: Solanum tuberosum
Source: MapMan bin assignment (Mercator4 v7, UniTato)

Genes assigned to this bin (1):
- Soltu.DM.08G010440

MapMan bin: Cytoskeleton organisation > microtubular network > Kinesin microtubule-based motor protein activities > Kinesin-6-type motor protein
Identifier: 20.1.3.5
Parent bin: Cytoskeleton organisation > microtubular network > Kinesin microtubule-based motor protein activities
